A KEGG organism pathway
Organism: Peterkaempfera podocarpi (Prokaryotes > Bacteria > Actinomycetota > Peterkaempfera)
The steps and any description are KEGG's general ones. This genome's genes are matched to them by orthology.
Only part of this genome's gene assignments is listed here.

## Reactions
* L-Tyrosine => L-Tyrosyl-tRNA(Tyr). ATP + L-Tyrosine + tRNA(Tyr) <=> AMP + Diphosphate + L-Tyrosyl-tRNA(Tyr) (R02918, EC 6.1.1.1). Catalysed by tyrosyl-tRNA synthetase: tyrS (AB0761_10560).
* L-Arginine => L-Arginyl-tRNA(Arg). ATP + L-Arginine + tRNA(Arg) <=> AMP + Diphosphate + L-Arginyl-tRNA(Arg) (R03646, EC 6.1.1.19). Catalysed by arginyl-tRNA synthetase: argS (AB0761_14390).
* L-Asparaginyl-tRNA(Asn) => L-Aspartyl-tRNA(Asn). L-Asparaginyl-tRNA(Asn) + L-Glutamate + Orthophosphate + ADP <=> L-Aspartyl-tRNA(Asn) + L-Glutamine + ATP + H2O (R04212, EC 6.3.5.6). Catalysed by aspartyl-tRNA(Asn)/glutamyl-tRNA(Gln) amidotransferase subunit A: gatA (AB0761_13860); aspartyl-tRNA(Asn)/glutamyl-tRNA(Gln) amidotransferase subunit B: gatB (AB0761_13850); aspartyl-tRNA(Asn)/glutamyl-tRNA(Gln) amidotransferase subunit C: gatC (AB0761_13865).
* L-Cysteine => L-Cysteinyl-tRNA(Cys). ATP + L-Cysteine + tRNA(Cys) <=> AMP + Diphosphate + L-Cysteinyl-tRNA(Cys) (R03650, EC 6.1.1.16). Catalysed by cysteinyl-tRNA synthetase: cysS (AB0761_21020).
* Glutaminyl-tRNA => L-Glutamyl-tRNA(Gln). Glutaminyl-tRNA + L-Glutamate + Orthophosphate + ADP <=> L-Glutamyl-tRNA(Gln) + L-Glutamine + ATP + H2O (R03905, EC 6.3.5.7). Catalysed by aspartyl-tRNA(Asn)/glutamyl-tRNA(Gln) amidotransferase subunit A: gatA; aspartyl-tRNA(Asn)/glutamyl-tRNA(Gln) amidotransferase subunit B: gatB; aspartyl-tRNA(Asn)/glutamyl-tRNA(Gln) amidotransferase subunit C: gatC.
* L-Histidine => L-Histidyl-tRNA(His). ATP + L-Histidine + tRNA(His) <=> AMP + Diphosphate + L-Histidyl-tRNA(His) (R03655, EC 6.1.1.21). Catalysed by histidyl-tRNA synthetase: hisS (AB0761_07905).
* L-Isoleucine => L-Isoleucyl-tRNA(Ile). ATP + L-Isoleucine + tRNA(Ile) <=> AMP + Diphosphate + L-Isoleucyl-tRNA(Ile) (R03656, EC 6.1.1.5). Catalysed by isoleucyl-tRNA synthetase: ileS (AB0761_28980).
* L-Leucine => L-Leucyl-tRNA. ATP + L-Leucine + tRNA(Leu) <=> AMP + Diphosphate + L-Leucyl-tRNA (R03657, EC 6.1.1.4). Catalysed by leucyl-tRNA synthetase: leuS (AB0761_25555).
* L-Methionine => L-Methionyl-tRNA. ATP + L-Methionine + tRNA(Met) <=> AMP + Diphosphate + L-Methionyl-tRNA (R03659, EC 6.1.1.10). Catalysed by methionyl-tRNA synthetase: metG (AB0761_03480), metG (AB0761_16280).
* L-Methionyl-tRNA + 10-Formyltetrahydrofolate <=> Tetrahydrofolate + N-Formylmethionyl-tRNA (R03940, EC 2.1.2.9). Catalysed by methionyl-tRNA formyltransferase: fmt (AB0761_07675).
* L-Phenylalanine => L-Phenylalanyl-tRNA(Phe). ATP + L-Phenylalanine + tRNA(Phe) <=> AMP + Diphosphate + L-Phenylalanyl-tRNA(Phe) (R03660, EC 6.1.1.20). Catalysed by phenylalanyl-tRNA synthetase alpha chain: pheS (AB0761_08310).
* L-Serine => L-Seryl-tRNA(Ser). ATP + L-Serine + tRNA(Ser) <=> AMP + Diphosphate + L-Seryl-tRNA(Ser) (R03662, EC 6.1.1.11). Catalysed by seryl-tRNA synthetase: serS (AB0761_19000).
* L-Threonine => L-Threonyl-tRNA(Thr). ATP + L-Threonine + tRNA(Thr) <=> AMP + Diphosphate + L-Threonyl-tRNA(Thr) (R03663, EC 6.1.1.3). Catalysed by threonyl-tRNA synthetase: thrS (AB0761_00660), thrS (AB0761_08040).
* L-Tryptophan => L-Tryptophanyl-tRNA(Trp). ATP + L-Tryptophan + tRNA(Trp) <=> AMP + Diphosphate + L-Tryptophanyl-tRNA(Trp) (R03664, EC 6.1.1.2). Catalysed by tryptophanyl-tRNA synthetase: trpS (AB0761_22740).
* L-Aspartate => L-Aspartyl-tRNA(Asp). tRNA(Asp) + L-Aspartate + ATP <=> L-Aspartyl-tRNA(Asp) + Diphosphate + AMP (R05577, EC 6.1.1.12). Catalysed by aspartyl-tRNA synthetase: aspS (AB0761_07900).
* L-Serine => L-Seryl-tRNA(Sec). ATP + L-Serine + tRNA(Sec) <=> AMP + Diphosphate + L-Seryl-tRNA(Sec) (R08218, EC 6.1.1.11). Catalysed by seryl-tRNA synthetase: serS.

## Other genes on the map
* AB0761_18765: tRNA-Arg [K14219]
* AB0761_08115: tRNA-Cys [K14222]
* AB0761_23725: tRNA-Cys [K14222]
* AB0761_34610: tRNA-Trp [K14235]

The pathway described above: Aminoacyl-tRNA biosynthesis - Peterkaempfera podocarpi
KEGG pathway ppod00970
Class: Genetic Information Processing > Translation
